A KEGG organism pathway
Organism: Flagellimonas cixiensis (Prokaryotes > Bacteria > Bacteroidota > Flagellimonas)
Derived from the reference map by orthology, which does not show that the pathway is active here.
Only part of this genome's gene assignments is listed here.

## Interactions and regulation (reference wiring, genes placed by orthology)
* Key: -> activation, -| inhibition, => induced expression, =| repressed expression, --- binding, -+- dissociation, ..> indirect effect, -/- lost interaction, ... state change.
* lpxA -> KDO2-lipid A

## Genes
* lpxA (ABT310_13515): UDP-N-acetylglucosamine acyltransferase [K00677; EC 2.3.1.129]
* ABT310_04450: hypothetical protein [K01448; EC 3.5.1.28]

Name of this pathway: Cationic antimicrobial peptide (CAMP) resistance - Flagellimonas cixiensis
KEGG pathway fcx01503
Class: Human Diseases > Drug resistance: antimicrobial

Cationic antimicrobial peptides (CAMPs) play an important role in host defense against microbial infection and are key components of the innate immune response. These are found among all classes of life ranging from prokaryotes to humans. In addition to the natural peptides, thousands of synthetic variants have been produced. CAMPs weaken the integrity of the bacterial inner and outer membranes and subsequently kill bacterial cells. On the other hand, bacteria have developed a number of mechanisms against CAMPs. These resistance mechanisms include decreased affinity to CAMPs by substitution of anionic cell surface constituents with cationic molecules; biosynthesis and crosslinking of cell envelope components; external trapping mechanisms that bind or neutralize the CAMPs by direct secretion of proteins, or the release of CAMPs binding molecules from the host cell surface; membrane efflux pumps; and production of peptidases.
